L-arabinose degradation via L-ribulose in Clostridium carboxidivorans P7

Class: Carbohydrate degradation. Proteins placed by automatic annotation (unreviewed entries).

Sub-pathway: D-xylulose 5-phosphate from L-arabinose (bacterial route)
Step 1 of 3: L-arabinose isomerase (EC 5.3.1.4). Genes: araA (CcarbDRAFT_0295, C6PNC8)
  beta-L-arabinopyranose = L-ribulose [RHEA:14821]
